Organism: Mus musculus (translated from human by orthology)
Modification: phosphorylation
Evidence: text mining, prediction, high-throughput screens or automatic expansion of pathway diagrams; not curated as such by hand; the effect may be indirect

Proteins and sites reported downstream:
1. Nfe2l2: Ser40 [Sparser; PMID 30504707]
2. Nfkbia: Tyr42 [REACH; PMID 21674813]
3. Stat3: Tyr704 [REACH, Sparser; PMID 23109669, 23123407, 23693126, 24931163]; Tyr705 [REACH, Sparser; PMID 23109669, 23123407, 23693126, 24931163]; Ser727 [BEL-Large-Corpus; PMID 10660304]
4. Th: Ser31 [Sparser; PMID 30209240]; Ser62 [Sparser; PMID 30209240]

Upstream protein: Cntf
Protein name: Ciliary neurotrophic factor